Reactions with no subsystem in Pleurocladia lacustris (part 11 of 11)
Subsystem of phaeogem Pleurocladia lacustris, a genome-scale metabolic model of Pleurocladia lacustris. It holds 1102 reactions and 3205 genes.

reaction | equation | compartment | EC | gene rule | PMID
ATP phosphohydrolase (protein-secreting) | a myosin-actin complex + ATP + H2O → a myosin-actin complex + ADP + phosphate + H+ | cytosol | - | (P_lacustris_contig738_13994_1 and P_lacustris_contig738_13995_1) or (P_lacustris_contig452_10706_1 and P_lacustris_contig1603_3922_1 and P_lacustris_contig53_11693_1 and P_lacustris_contig738_13993_1) or (P_lacustris_contig486_11141_1) or (P_lacustris_contig817_14736_1) or (P_lacustris_contig95_15885_1) or (P_lacustris_contig53_11693_1) or (P_lacustris_contig738_13994_1) or (P_lacustris_contig218_6416_1) or (P_lacustris_contig738_13995_1) or (P_lacustris_contig452_10706_1) or (P_lacustris_contig374_9624_1) or (P_lacustris_contig238_7139_1) or (P_lacustris_contig53_11689_1) or (P_lacustris_contig90_15492_1) or (P_lacustris_contig684_13448_1) or (P_lacustris_contig187_5146_1) or (P_lacustris_contig486_11140_1) or (P_lacustris_contig738_13993_1) | -
plus-end-directed microtubule motor | a kinesin-microtubules complex + ATP + H2O → a kinesin-microtubules complex + ADP + phosphate + H+ | cytosol | - | (P_lacustris_contig1005_149_1) or (P_lacustris_contig1091_758_1) or (P_lacustris_contig642_12995_1) or (P_lacustris_contig1587_3810_1) or (P_lacustris_contig390_9859_1) or (P_lacustris_contig1005_150_1) or (P_lacustris_contig146_3161_1) or (P_lacustris_contig177_4721_1) or (P_lacustris_contig1449_3085_1) or (P_lacustris_contig843_14964_1) or (P_lacustris_contig783_14422_1) or (P_lacustris_contig428_10389_1) or (P_lacustris_contig390_9860_1) or (P_lacustris_contig1412_2881_1) or (P_lacustris_contig1880_5176_1) or (P_lacustris_contig33_9004_1) or (P_lacustris_contig1674_4284_1) or (P_lacustris_contig16_3878_1) or (P_lacustris_contig146_3160_1) | -
minus-end-directed microtubule motor | a kinesin-microtubules complex + ATP + H2O → a kinesin-microtubules complex + ADP + phosphate + H+ | cytosol | - | (P_lacustris_contig40_10026_1) or (P_lacustris_contig783_14421_1) or (P_lacustris_contig390_9859_1) or (P_lacustris_contig58_12271_1) or (P_lacustris_contig96_15953_1) or (P_lacustris_contig325_8930_1) or (P_lacustris_contig1137_1086_1) or (P_lacustris_contig137_2616_1) or (P_lacustris_contig58_12274_1) or (P_lacustris_contig58_12272_1) or (P_lacustris_contig398_9936_1 and P_lacustris_contig398_9935_1) or (P_lacustris_contig438_10503_1) or (P_lacustris_contig137_2617_1) or (P_lacustris_contig420_10299_1) or (P_lacustris_contig111_913_1) or (P_lacustris_contig292_8413_1) or (P_lacustris_contig1379_2658_1) or (P_lacustris_contig40_10027_1) or (P_lacustris_contig292_8412_1) or (P_lacustris_contig2163_6364_1) or (P_lacustris_contig1216_1623_1) or (P_lacustris_contig398_9936_1) or (P_lacustris_contig679_13389_1) or (P_lacustris_contig83_14845_1) or (P_lacustris_contig519_11564_1) or (P_lacustris_contig58_12273_1) or (P_lacustris_contig679_13390_1) or (P_lacustris_contig16_3876_1) or (P_lacustris_contig137_2617_1 and P_lacustris_contig1064_584_1) | -
ATP phosphohydrolase (protein-secreting) | a membrane compartment + ATP + H2O → 2 a membrane compartment + ADP + phosphate + H+ | cytosol | - | (P_lacustris_contig626_12803_1) or (P_lacustris_contig1349_2465_1) or (P_lacustris_contig425_10355_1) or (P_lacustris_contig1349_2464_1 and P_lacustris_contig1349_2465_1) or (P_lacustris_contig2317_6932_1) or (P_lacustris_contig1349_2464_1) | -
(1->4)-alpha-D-galacturonan lyase | a homogalacturonan → a homogalacturonan + an unsaturated pectate oligosaccharide | cytosol | - | P_lacustris_contig1291_2099_1 | -
MALTODEXGLUCOSID-RXN | a (1→4)-α-D-glucan + H2O → a (1→4)-α-D-glucan + D-glucopyranose | cytosol | - | (P_lacustris_contig341_9159_1) or (P_lacustris_contig134_2407_1) or (P_lacustris_contig134_2406_1 and P_lacustris_contig134_2407_1) or (P_lacustris_contig164_4098_1 and P_lacustris_contig164_4097_1) | -
RXN-1827 | a (1→4)-α-D-glucan + H2O → a (1→4)-α-D-glucan + β-maltose | cytosol | - | (P_lacustris_contig2326_6955_1 and P_lacustris_contig2326_6956_1) or (P_lacustris_contig35_9278_1) or (P_lacustris_contig2326_6956_1) or (P_lacustris_contig2326_6955_1) | -
(1->4)-alpha-D-glucan:(1->4)-alpha-D-glucan 6-alpha-D-[(1->4)-alpha-D-glucano]-transferase | a (1→4)-α-D-glucan → starch | cytosol | - | P_lacustris_contig369_9550_1 | -
LCMT1 | S-adenosyl-L-methionine + a [phosphatase 2A protein] C-terminal L-leucine → S-adenosyl-L-homocysteine + a [phosphatase 2A protein] C-terminal L-leucine methyl ester | cytosol | - | (P_lacustris_contig560_12056_1) or (P_lacustris_contig1176_1334_1) | -
PME-1 | a [phosphatase 2A protein] C-terminal L-leucine methyl ester + H2O → a [phosphatase 2A protein] C-terminal L-leucine + methanol + H+ | cytosol | - | (P_lacustris_contig1125_1014_1) or (P_lacustris_contig389_9821_1) | -
menaquinol-cytochrome c reductase | a menaquinol [cytosol] + 2 an oxidized c-type cytochrome [extracellular] → a menaquinone [cytosol] + 2 H+ [extracellular] + 2 a reduced c-type cytochrome [extracellular] | several | - | (P_lacustris_contig190_5271_1) or (P_lacustris_contig1599_3854_1) or (P_lacustris_contig731_13944_1) or (P_lacustris_contig41_10130_1) or (P_lacustris_contig1417_2906_1) or (P_lacustris_contig1599_3854_1 and P_lacustris_contig1599_3855_1) or (P_lacustris_contig1256_1851_1) | -
RXN-20991 | a menaquinone + NADH + H+ → a menaquinol + NAD+ | cytosol | - | (P_lacustris_contig1_24_1) or (P_lacustris_contig769_14279_1) or (P_lacustris_contig66_13196_1) or (P_lacustris_contig25_7498_1) | -
RXN0-6554 | (S)-dihydroorotate + a menaquinone → orotate + a menaquinol | cytosol | - | P_lacustris_contig677_13367_1 | -
RXN0-5388 | NADH + a menaquinone + H+ → a menaquinol + NAD+ | cytosol | - | (P_lacustris_contig1_24_1) or (P_lacustris_contig769_14279_1) or (P_lacustris_contig66_13196_1) or (P_lacustris_contig25_7498_1) | -
D-Mannitol:NAD+ 2-oxidoreductase | chitin + H2O → chitin + N-Acetyl-D-glucosamine | cytosol | - | (P_lacustris_contig44_10524_1) or (P_lacustris_contig44_10526_1) | -